Naphthalene degradation - Thalassotalea psychrophila
KEGG pathway tpsy00626
Organism: Thalassotalea psychrophila (Prokaryotes > Bacteria > other Gammaproteobacteria > Thalassotalea)
Genes are placed on KEGG's reference pathway by orthology. The organism may not use every step.
Only part of this genome's gene assignments is listed here.
Class: Metabolism > Xenobiotics biodegradation and metabolism

[Reactions]
- 1-Hydroxymethylnaphthalene => 1-Naphthaldehyde. 1-Hydroxymethylnaphthalene + NAD+ <=> 1-Naphthaldehyde + NADH + H+ (R06917, EC 1.1.1.1). Catalysed by S-(hydroxymethyl)glutathione dehydrogenase / alcohol dehydrogenase: RGQ13_05215.
- (2-Naphthyl)methanol => 2-Naphthaldehyde. (2-Naphthyl)methanol + NAD+ <=> 2-Naphthaldehyde + NADH + H+ (R06927, EC 1.1.1.1). Catalysed by S-(hydroxymethyl)glutathione dehydrogenase / alcohol dehydrogenase: RGQ13_05215.
